One subsystem of 86332.3 (emmamglass/ProbioticsAndWomensHealth), a genome-scale metabolic model of Mogibacterium pumilum: 11 reactions and 9 genes.
The model file names no subsystems; reactions are grouped by the subsystem or pathway that their identifiers have in BiGG, VMH, KEGG or MetaCyc, so a group may be only a fragment of its pathway.
Gene identifiers with a prefix, such as mdv:C5Q96_07715, appear to be sequence matches in KEGG and can belong to other species.

- UDP-2,3-diacetamido-2,3-dideoxy-alpha-D-glucuronate <=> UDP-2,3-diacetamido-2,3-dideoxy-alpha-D-mannuronate in the cytosol. 2,3-diacetamido-2,3-dideoxy-alpha-D-glucuronate 2-epimerase (EC 5.1.3.23), encoded by mdv:C5Q96_07715.
- D-Glucosamine phosphate <=> D-Glucosamine1-phosphate in the cytosol. Phosphoglucosamine Mutase (EC 5.4.2.10), encoded by mdv:C5Q96_08555.
- D-Glucosamine1-phosphate + Acetyl-CoA => CoA + H+ + N-Acetyl-D-glucosamine1-phosphate in the cytosol. Glucosamine-1-Phosphate N-Acetyltransferase (EC 2.3.1.157), encoded by mdv:C5Q96_01775.
- N-Acetyl-D-glucosamine1-phosphate + UTP <=> UDP-N-acetylglucosamine + PPi in the cytosol. Udp-N-Acetylglucosamine Diphosphorylase (EC 2.7.7.23), encoded by mdv:C5Q96_01775.
- UDP-N-acetylglucosamine <=> UDP-N-acetyl-D-mannosamine in the cytosol. UDP-N-acetyl-D-glucosamine 2-epimerase (EC 5.1.3.14), encoded by mdv:C5Q96_07775.
- UDP-N-acetylglucosamine => UDP-2-acetamido-2,6-dideoxy-beta-L-arabino-4-hexulose + H2O in the cytosol. Udp-N-Acetylglucosamine Hydro-Lyase (Inverting; Udp-2-Acetamido-2,6-Dideoxy-Beta-L-Arabino-Hexos-4-Ulose-Forming) (EC 4.2.1.115), encoded by ppsc:EHS13_00590.
- H2O + 2 NAD + UDP-N-acetylglucosamine <=> UDP-N-acetyl-D-glucosaminouronate + 2 NADH + 3 H+ in the cytosol. UDP-N-acetyl-D-glucosamine:NAD+ 6-oxidoreductase (EC 1.1.1.136), encoded by mdv:C5Q96_07725.
- UDP-N-acetylglucosamine + Phosphoenolpyruvate => UDP-N-acetylglucosamine enolpyruvate + Phosphate in the cytosol. Phosphoenolpyruvate:Udp-N-Acetyl-D-Glucosamine 1-Carboxyvinyl-Transferase (EC 2.5.1.7), encoded by mdv:C5Q96_04790.
- NADP + UDP-MurNAc <=> NADPH + H+ + UDP-N-acetylglucosamine enolpyruvate in the cytosol. UDP-N-acetylmuramate:NADP+ oxidoreductase (EC 1.1.1.158, 1.3.1.98), encoded by mdv:C5Q96_08205.
- UDP-MurNAc + NAD <=> NADH + H+ + UDP-N-acetylglucosamine enolpyruvate in the cytosol. UDP-N-acetylmuramate:NADP+ oxidoreductase (EC 1.1.1.158, 1.3.1.98), encoded by mdv:C5Q96_08205.
- UDP-L-Ara4O + L-Glutamate <=> UDP-L-Ara4N + 2-Oxoglutarate in the cytosol. rxn07474 (EC 2.6.1.87, 2.6.1.92), encoded by ded:DHBDCA_p2675.

Genes: mdv:C5Q96_01775, mdv:C5Q96_07715, mdv:C5Q96_08555, mdv:C5Q96_07775, ppsc:EHS13_00590, mdv:C5Q96_07725, ded:DHBDCA_p2675, mdv:C5Q96_04790, mdv:C5Q96_08205

Subsystem: Amino sugar and nucleotide sugar metabolism